CMP-KDO biosynthesis II (from D-arabinose 5-phosphate)

Organism: Zea mays
Source: Plant Reactome R-ZMA-1119532; GO: purine deoxyribonucleotide biosynthetic process (GO:0009153)

Inferred computationally, by protein orthology, from the curated rice pathway; names of forms and residue numbers follow that pathway's proteins.

Parent pathway: Carbohydrate metabolism

Steps (the source gives no order):

Step 1: 2-dehydro-3-deoxyphosphooctonate aldolase
Equation: D-arabinose 5-phosphate + H2O + PEP -> 3-deoxy-D-manno-octulosonate 8-P + Pi
Location: cytosol
Enzyme or catalyst: LOC100191165, 3-deoxy-8-phosphooctulonate synthase activity (EC 2.5.1.55)
Where:
  D-arabinose 5-phosphate = aldehydo-D-arabinose 5-phosphate
  PEP = phosphonatoenolpyruvate
  3-deoxy-D-manno-octulosonate 8-P = 8-phospho-3-deoxy-D-manno-oct-2-ulosonic acid

Step 2: 3-deoxy-manno-octulosonate cytidylyltransferase
Equation: 3-deoxy-D-manno-octulosonate + CTP -> CMP-3-deoxy-D-manno-octulosonate + PPi
Location: cytosol
Enzyme or catalyst: KDSB, 3-deoxy-manno-octulosonate cytidylyltransferase activity (EC 2.7.7.38)
Where:
  3-deoxy-D-manno-octulosonate = keto-3-deoxy-D-manno-octulosonic acid
  CMP-3-deoxy-D-manno-octulosonate = CMP-3-deoxy-alpha-D-manno-octulosonic acid

Genes (2): KDSB, LOC100191165